Target: Zfp397
Organism: Mus musculus (translated from human by orthology)
Identifier: A0A286YCD9

Regulation collected from pathway and interaction resources:
1. Atm (Serine-protein kinase ATM) acts on Zfp397 [SPIKE; PMID 17525332]
2. Signalling regulators without a cited paper, each activates Zfp397: Btk, Cdk5, Fgfr2, Map3k13 [Wang]
3. Ar (Androgen receptor) regulates transcription of Zfp397 [HTRIdb; PMID 20610535]
4. Binding partners, no direction known: Scand1 [HINT, HuRI, IntAct, Lit-BM-17; PMID 33961781, 20211142, 32296183, 26186194]; Zfp446 [HINT, HuRI, IntAct, Lit-BM-17; PMID 31403225, 33961781, 20211142, 31515488, 26186194]